A KEGG organism pathway
Organism: Curtobacterium flaccumfaciens pv. flaccumfaciens P990 (Prokaryotes > Bacteria > Actinomycetota > Curtobacterium)
Genes are placed on KEGG's reference pathway by orthology. The organism may not use every step.

Reaction sequence 1 (genes listed for only part of it):
(1) L-Glutamate => 4-Aminobutanoate. Reaction R00261. No gene is listed for this step.
(2) 4-Aminobutanoate <=> Succinate semialdehyde. 4-Aminobutanoate + 2-Oxoglutarate <=> Succinate semialdehyde + L-Glutamate (R01648, EC 2.6.1.19). Catalysed by 4-aminobutyrate aminotransferase / (S)-3-amino-2-methylpropionate transaminase / 5-aminovalerate transaminase: gabT (GBG65_06910).
(3) Succinate semialdehyde => Succinate. Succinate semialdehyde + NAD+ + H2O <=> Succinate + NADH + H+ (R00713, EC 1.2.1.16). Catalysed by succinate-semialdehyde dehydrogenase / glutarate-semialdehyde dehydrogenase: GBG65_00790, GBG65_06915, GBG65_06925. Alternatively: Succinate semialdehyde + NADP+ + H2O <=> Succinate + NADPH + H+ (R00714, EC 1.2.1.16, 1.2.1.79). Catalysed by succinate-semialdehyde dehydrogenase / glutarate-semialdehyde dehydrogenase: GBG65_00790, GBG65_06915, GBG65_06925.

Further reactions:
* Acetoacetyl-CoA + Acetyl-CoA => (S)-3-Hydroxy-3-methylglutaryl-CoA. (S)-3-Hydroxy-3-methylglutaryl-CoA + CoA <=> Acetyl-CoA + H2O + Acetoacetyl-CoA (R01978, EC 2.3.3.10). Catalysed by hydroxymethylglutaryl-CoA synthase: GBG65_03320.
* Succinate <=> Fumarate. Quinone + Succinate <=> Hydroquinone + Fumarate (R02164, EC 1.3.5.1). Catalysed by succinate dehydrogenase flavoprotein subunit: GBG65_00680; succinate dehydrogenase iron-sulfur subunit: GBG65_00685; succinate dehydrogenase cytochrome b subunit: sdhC (GBG65_00670); succinate dehydrogenase membrane anchor subunit: sdhD (GBG65_00675).
* Pyruvate => (S)-2-Acetolactate. (S)-2-Acetolactate + CO2 <=> 2 Pyruvate (R00226, EC 2.2.1.6). Catalysed by acetolactate synthase I/II/III large subunit: GBG65_00065; acetolactate synthase I/III small subunit: ilvN (GBG65_00060).
* (S)-2-Acetolactate => (R)-Acetoin. (S)-2-Acetolactate <=> (R)-Acetoin + CO2 (R02948, EC 4.1.1.5). Catalysed by acetolactate decarboxylase: GBG65_01775.
* Diacetyl => (S)-Acetoin. Diacetyl + NADH + H+ <=> (S)-Acetoin + NAD+ (R09078, EC 1.1.1.304). Catalysed by meso-butanediol dehydrogenase / (S,S)-butanediol dehydrogenase / diacetyl reductase: GBG65_05915.
* (S)-Acetoin <=> (S,S)-Butane-2,3-diol. (S,S)-Butane-2,3-diol + NAD+ <=> (S)-Acetoin + NADH + H+ (R03707, EC 1.1.1.76). Catalysed by meso-butanediol dehydrogenase / (S,S)-butanediol dehydrogenase / diacetyl reductase: GBG65_05915.
* (S)-3-Hydroxybutanoyl-CoA <=> Acetoacetyl-CoA. (S)-3-Hydroxybutanoyl-CoA + NADP+ <=> Acetoacetyl-CoA + NADPH + H+ (R01976, EC 1.1.1.157). Catalysed by 3-hydroxybutyryl-CoA dehydrogenase: GBG65_07040.
* meso-2,3-Butanediol <=> (R)-Acetoin. meso-2,3-Butanediol + NAD+ <=> (R)-Acetoin + NADH + H+ (R10505, EC 1.1.1.-). Catalysed by meso-butanediol dehydrogenase / (S,S)-butanediol dehydrogenase / diacetyl reductase: GBG65_05915.

Name of this pathway: Butanoate metabolism - Curtobacterium flaccumfaciens pv. flaccumfaciens P990
KEGG pathway cqf00650
Class: Metabolism > Carbohydrate metabolism
